One subsystem of EMBL GEMs Deinococcus maricopensis DSM 21211, a genome-scale metabolic model of Deinococcus maricopensis DSM 21211: 4 reactions and 6 genes.
The model file names no subsystems; reactions are grouped by the subsystem or pathway that their identifiers have in BiGG, VMH, KEGG or MetaCyc, so a group may be only a fragment of its pathway.

1. Glycolate oxidase, EC 1.1.3.15
   Glycolate + O2 -> Glyoxylate + Hydrogen peroxide  (cytosol)
   Genes: WP_013557758.1 or WP_013558261.1

2. Glyoxylate oxidase
   Glyoxylate + H2O + NAD+ -> 2 H+ + NADH + Oxalate  (cytosol)
   Genes: WP_013556166.1 or WP_013556257.1

3. Glyoxylate dehydrogenase, EC 1.2.3.5
   Glyoxylate + H2O + O2 -> H+ + Hydrogen peroxide + Oxalate  (cytosol)
   Genes: WP_013556085.1

4. Serine-glyoxilate aminotransferase, EC 2.6.1.45
   Glyoxylate + L-Serine <-> Glycine + Hydroxypyruvate  (cytosol)
   Genes: WP_013557371.1

Subsystem: Glyoxylate and dicarboxylate metabolism